Pathway: Regulation of actin cytoskeleton - Budorcas taxicolor (takin)
KEGG pathway btax04810
Organism: Budorcas taxicolor (takin) (Eukaryotes > Animals > Mammals > Artiodactyla)
Genes are placed on KEGG's reference pathway by orthology. The organism may not use every step.
Class: Cellular Processes > Cell motility

Interactions and regulation (reference wiring, genes placed by orthology)
* 1-Acyl-sn-glycerol 3-phosphate activates LPAR1 group (LPAR1, LPAR2, LPAR4, LPAR5).
* LPAR1 group activates GNA12/GNA13.
* GNA12/GNA13 activates ARHGEF1/ARHGEF12.
* ARHGEF1/ARHGEF12 activates RHOA.
* RHOA activates ROCK1/ROCK2 and DIAPH1/DIAPH2.
* RHOA inhibits RAC1/RAC2/RAC3.
* RAC1/RAC2/RAC3 activates IQGAP1/IQGAP3/IQGAP2, BAIAP2 and PAK1 group (PAK1, PAK2, PAK3, PAK4, PAK5, PAK6).
* RAC1/RAC2/RAC3 inhibits the complex of ABI2 + NCKAP1L/NCKAP1 + CYFIP1/CYFIP2.
* PAK1 group phosphorylates ARHGEF6/ARHGEF7 and LIMK1/LIMK2.
* PAK1 group inhibits MYLK group (MYLK, MYLK4, MYLK2, MYLK3) by phosphorylation.
* ARHGEF6/ARHGEF7 activates GIT1 and RAC1/RAC2/RAC3.
* ARHGEF6/ARHGEF7 inhibits ARHGEF1/ARHGEF12.
* GIT1 inhibits PXN.
* MYLK group phosphorylates MYL2 group (MYL2, MYL7, MYL9, MYL10, MYL11, 128067326 [MYL12]).
* LIMK1/LIMK2 inhibits CFL2/CFL1 by phosphorylation.
* The complex of ABI2 + NCKAP1L/NCKAP1 + CYFIP1/CYFIP2 inhibits the complex of WASF1 + BRK1/128054894 [C3ORF10].
* The complex of WASF1 + BRK1/128054894 [C3ORF10] activates ACTR2 group (ACTR2, ACTR3B, ACTR3, ARPC1A, ARPC1B, ARPC2, ARPC3, ARPC4, ARPC5L, ARPC5, 128061543 [ACTR3], 128052285 [ARPC1A_B], 128058627 [ARPC2], 128052330 [ARPC3], 128051119 [ARPC4]).
* BAIAP2 activates WASF2/128063929 [WASF2].
* WASF2/128063929 [WASF2] activates ACTR2 group.
* ROCK1/ROCK2 activates MYL2 group.
* ROCK1/ROCK2 phosphorylates SLC9A1, PIP5K1A group (PIP5K1A, PIP5K1C, PIP5K1B, PIP4K2C, PIP4K2A, PIP4K2B, PIKFYVE) and LIMK1/LIMK2.
* ROCK1/ROCK2 inhibits PPP1CB group (PPP1CB, PPP1CC, PPP1CA, PPP1R12A, PPP1R12B, PPP1R12C) by phosphorylation.
* PIP5K1A group is linked to VCL and ACTN1/ACTN4 via 1-Phosphatidyl-D-myo-inositol 4,5-bisphosphate/1-Phosphatidyl-1D-myo-inositol 3,4-bisphosphate.
* SLC9A1 activates EZR/RDX/MSN.
* PPP1CB group inhibits MYL2 group by dephosphorylation.
* DIAPH1/DIAPH2 activates PFN3 group (PFN3, PFN2, PFN4, PFN1, 128051473 [PFN], 128069719 [PFN], 128071297 [PFN]).
* CXCL12 activates CXCR4.
* CXCR4 activates GNA12/GNA13.
* F2 activates F2R.
* F2R activates GNA12/GNA13.
* INS activates INSRR group (INSRR, EGFR, FGFR1, FGFR2, FGFR3, FGFR4, PDGFRA, PDGFRB).
* INSRR group activates SOS2/SOS1.
* SOS2/SOS1 activates HRAS group (HRAS, KRAS, NRAS, RRAS, RRAS2, MRAS).
* HRAS group activates ARAF group (ARAF, BRAF, RAF1, MOS), PIK3CB group (PIK3CB, PIK3CD, PIK3CA, PIK3R3, PIK3R2, PIK3R1) and ARHGEF6.
* ARAF group phosphorylates MAP2K1/MAP2K2.
* MAP2K1/MAP2K2 phosphorylates MAPK3/MAPK1.
* MAPK3/MAPK1 inhibits ROCK1/ROCK2 by phosphorylation.
* ARHGEF6 activates RAC1/RAC2/RAC3.
* EGF group (EGF, FGF1, FGF2, FGF6, FGF5, FGF22, FGF17, FGF7, FGF9, FGF10, FGF18, FGF8, FGF20, FGF4, FGF3, FGF16, FGF19, FGF21, FGF23, PDGFA, PDGFB, PDGFD, PDGFC) activates INSRR group.
* FN1/128071425 [FN1] activates ITGA1 group (ITGA1, ITGA2, ITGA2B, ITGA3, ITGA4, ITGA5, ITGA6, ITGA7, ITGA8, ITGA9, ITGA10, ITGA11, ITGAV, ITGAL, ITGAX, ITGAD, ITGAE, ITGB1, ITGB2, ITGB3, ITGB4, ITGB5, ITGB6, ITGB7, ITGB8, 128066359 [ITGAM]).
* ITGA1 group activates SRC and the complex of CRKL/CRK + BCAR1 + PTK2.
* SRC phosphorylates ARHGAP35.
* ARHGAP35 inhibits RHOA.
* The complex of CRKL/CRK + BCAR1 + PTK2 activates DOCK1.
* DOCK1 activates RAC1/RAC2/RAC3.
* Acetylcholine activates CHRM1 group (CHRM1, CHRM2, CHRM3, CHRM4, CHRM5, 128066728 [BDKRB2]).
* KNG1 activates CHRM1 group.
* C5 group (C5, C6, C7, C8A, C8B, C8G, C9) activates AKT3/AKT2/AKT1.
* AKT3/AKT2/AKT1 activates RGCC by phosphorylation.
* RGCC activates RHOA.
* FGD1/FGD3 activates CDC42.
* CDC42 activates PAK1 group, IQGAP1/IQGAP3/IQGAP2, DIAPH3 and WASL.
* DIAPH3 activates BAIAP2.
* BAIAP2 activates ENAH.
* WASL activates ACTR2 group.
* VAV3 group (VAV3, VAV1, VAV2, TIAM1) is linked to PIK3CB group via Phosphatidylinositol-3,4,5-trisphosphate.
* VAV3 group activates RAC1/RAC2/RAC3.
* APC2/APC activates SPATA13/ARHGEF4.
* SPATA13/ARHGEF4 activates RAC1/RAC2/RAC3.
* ACTB/ACTG1 binds ACTR2 group.
* CYRIA/CYRIB inhibits RAC1/RAC2/RAC3.
* ACTB/ACTG1 binds CFL2/CFL1 and PFN3 group.
* SSH1/SSH2/SSH3 dephosphorylates CFL2/CFL1.
* MYH11 group (MYH11, MYH9, MYH14, MYH10) binds ACTB/ACTG1 and MYL2 group.
* VCL is linked to PIP5K1A group via 1-Phosphatidyl-D-myo-inositol 4,5-bisphosphate/1-Phosphatidyl-1D-myo-inositol 3,4-bisphosphate.
* PIP5K1A group inhibits SCIN/GSN.

Genes
* ABI2 (128043185): abl interactor 2 [K05751]
* RAF1 (128043403): RAF proto-oncogene serine/threonine-protein kinase isoform X1 [K04366; EC 2.7.11.1]
* ARPC4 (128043440): actin-related protein 2/3 complex subunit 4 [K05755]
* RAC1 (128043471): ras-related C3 botulinum toxin substrate 1 [K04392]
* MYH11 (128043499): myosin-11 isoform X1 [K10352]
* ITGA4 (128043513): integrin alpha-4 [K06483]
* CYFIP1 (128043924): cytoplasmic FMR1-interacting protein 1 isoform X1 [K05749]
* ACTB (128043956): actin, cytoplasmic 1 [K05692]
* MAPK3 (128043958): mitogen-activated protein kinase 3 [K04371; EC 2.7.11.24]
* PIK3R3 (128044474): phosphatidylinositol 3-kinase regulatory subunit gamma [K02649]
* INSRR (128044482): insulin receptor-related protein [K05086; EC 2.7.10.1]
* ITGA10 (128044498): integrin alpha-10 [K06586]
* NRAS (128044537): GTPase NRas [K07828]
* RHOA (128044567): transforming protein RhoA [K04513]
* VAV3 (128044678): guanine nucleotide exchange factor VAV3 [K05730]
* IQGAP3 (128044781): ras GTPase-activating-like protein IQGAP3 [K05767]
* MRAS (128044902): ras-related protein M-Ras [K07831]
* C8B (128045434): complement component C8 beta chain [K03998]
* PIP5K1A (128045470): phosphatidylinositol 4-phosphate 5-kinase type-1 alpha [K00889; EC 2.7.1.68]
* C8A (128045666): complement component C8 alpha chain [K03997]
* MYLK (128045701): myosin light chain kinase, smooth muscle [K00907; EC 2.7.11.18]
* PIK3CB (128045803): phosphatidylinositol 4,5-bisphosphate 3-kinase catalytic subunit beta isoform [K00922; EC 2.7.1.153]
* MYL7 (128046447): myosin regulatory light chain 2, atrial isoform [K12754]
* SCIN (128046470): scinderin [K05768]
* WASL (128046475): actin nucleation-promoting factor WASL [K23612]
* CHRM2 (128046777): muscarinic acetylcholine receptor M2 [K04130]
* ITGA9 (128046826): integrin alpha-9 [K06585]
* ITGB8 (128046829): integrin beta-8 [K06591]
* BRAF (128046969): serine/threonine-protein kinase B-raf isoform X1 [K04365; EC 2.7.11.1]
* ACTR3B (128047021): actin-related protein 3B isoform X1 [K18584]
* ITGB2 (128047159): integrin beta-2 [K06464]
* VCL (128047281): vinculin isoform X1 [K05700]
* PIP4K2C (128047306): phosphatidylinositol 5-phosphate 4-kinase type-2 gamma isoform X1 [K00920; EC 2.7.1.149]
* CXCL12 (128047373): stromal cell-derived factor 1 isoform X1 [K10031]
* PPP1R12A (128047405): protein phosphatase 1 regulatory subunit 12A [K06270]
* TIAM1 (128047488): rho guanine nucleotide exchange factor TIAM1 [K05731]
* BRK1 (128047551): protein BRICK1 [K05752]
* RAC2 (128047644): ras-related C3 botulinum toxin substrate 2 [K07860]
* MYH9 (128047692): myosin-9 isoform X1 [K10352]
* PDGFB (128047817): platelet-derived growth factor subunit B [K17386]
* KRAS (128047937): GTPase KRas [K07827]
* NCKAP1L (128047955): nck-associated protein 1-like [K05750]
* FGF6 (128048008): fibroblast growth factor 6 [K04358]
* CHRM3 (128048297): muscarinic acetylcholine receptor M3 [K04131]
* ITGB7 (128048309): LOW QUALITY PROTEIN: integrin beta-7 [K06590]
* ITGA7 (128048509): integrin alpha-7 isoform X1 [K06583]
* LPAR5 (128048822): lysophosphatidic acid receptor 5 [K08390]
* ITGA5 (128048841): integrin alpha-5 isoform X1 [K06484]
* FGF23 (128048959): fibroblast growth factor 23 [K22428]
* FGFR3 (128049397): fibroblast growth factor receptor 3 [K05094; EC 2.7.10.1]
* PDGFRA (128049579): platelet-derived growth factor receptor alpha [K04363; EC 2.7.10.1]
* FGF5 (128049947): fibroblast growth factor 5 [K04358]
* EGF (128050008): LOW QUALITY PROTEIN: pro-epidermal growth factor [K04357]
* FGFR4 (128050311): fibroblast growth factor receptor 4 [K05095; EC 2.7.10.1]
* CYFIP2 (128050390): cytoplasmic FMR1-interacting protein 2 [K05749]
* PDGFRB (128050429): platelet-derived growth factor receptor beta isoform X1 [K05089; EC 2.7.10.1]
* APC2 (128050459): adenomatous polyposis coli protein 2 [K02085]
* PIK3R2 (128050540): phosphatidylinositol 3-kinase regulatory subunit beta [K02649]
* MAP2K2 (128050664): dual specificity mitogen-activated protein kinase kinase 2 [K04369; EC 2.7.12.2]
* VAV1 (128050828): proto-oncogene vav [K05730]
* FGF1 (128050845): fibroblast growth factor 1 [K18496]
* 128051119: actin-related protein 2\/3 complex subunit 4-like [K05755]
* DIAPH1 (128051121): protein diaphanous homolog 1 [K05740]
* PIP5K1C (128051310): phosphatidylinositol 4-phosphate 5-kinase type-1 gamma isoform X1 [K00889; EC 2.7.1.68]
* 128051473: profilin-1-like [K05759]
* EGFR (128051614): epidermal growth factor receptor isoform X1 [K04361; EC 2.7.10.1]
* LPAR2 (128051634): lysophosphatidic acid receptor 2 [K04291]
* FGF22 (128051703): fibroblast growth factor 22 [K04358]
* PFN3 (128051718): profilin-3 [K05759]
* 128052285: actin-related protein 2\/3 complex subunit 1A-like [K05757]
* 128052330: actin-related protein 2\/3 complex subunit 3 [K05756]
* PIP5K1B (128052473): phosphatidylinositol 4-phosphate 5-kinase type-1 beta [K00889; EC 2.7.1.68]
* C5 (128052536): complement C5 [K03994]
* LPAR1 (128052575): lysophosphatidic acid receptor 1 [K04289]
* FGF17 (128052704): fibroblast growth factor 17 [K04358]
* GSN (128052846): gelsolin isoform X1 [K05768]
* FGD3 (128052878): FYVE, RhoGEF and PH domain-containing protein 3 [K05722]
* EZR (128053049): ezrin [K08007]
* WASF1 (128053380): actin-binding protein WASF1 [K05753]
* PFN2 (128053399): profilin-2 isoform X1 [K05759]
* IQGAP2 (128053744): ras GTPase-activating-like protein IQGAP2 [K05767]
* ACTN1 (128053759): alpha-actinin-1 isoform X1 [K05699]
* FGF7 (128053785): fibroblast growth factor 7 [K04358]
* APC (128053813): adenomatous polyposis coli protein [K02085]
* SOS2 (128053892): son of sevenless homolog 2 [K03099]
* MAP2K1 (128054045): dual specificity mitogen-activated protein kinase kinase 1 [K04368; EC 2.7.12.2]
* PAK6 (128054088): serine/threonine-protein kinase PAK 6 [K05735; EC 2.7.11.1]
* F2R (128054190): proteinase-activated receptor 1 [K03914]
* ITGA11 (128054246): integrin alpha-11 [K06587]
* KNG1 (128054455): kininogen-1 [K03898]
* CHRM5 (128054467): muscarinic acetylcholine receptor M5 [K04133]
* 128054894: chromosome 3 open reading frame 10 [K05752]
* PPP1CB (128055125): serine/threonine-protein phosphatase PP1-beta catalytic subunit [K06269; EC 3.1.3.16]
* ROCK2 (128055373): rho-associated protein kinase 2 [K17388; EC 2.7.11.39]
* SOS1 (128055374): son of sevenless homolog 1 [K03099]
* ACTR2 (128055441): actin-related protein 2 isoform X1 [K17260]
* VAV2 (128055501): guanine nucleotide exchange factor VAV2 [K05730]
* ARPC5L (128056088): actin-related protein 2/3 complex subunit 5-like protein [K05754]
* CYRIA (128056350): CYFIP-related Rac1 interactor A [K27976]
* PFN4 (128056358): profilin-4 [K05759]
* C8G (128056557): complement component C8 gamma chain isoform X1 [K03999]
* MYLK4 (128056971): myosin light chain kinase family member 4 [K00907; EC 2.7.11.18]
* PAK2 (128057235): serine/threonine-protein kinase PAK 2 [K04410; EC 2.7.11.1]
* ARHGEF7 (128057494): rho guanine nucleotide exchange factor 7 isoform X1 [K13710]
* RGCC (128057519): regulator of cell cycle RGCC [K26108]
* DIAPH3 (128057559): protein diaphanous homolog 3 [K05745]
* SPATA13 (128057615): spermatogenesis-associated protein 13 [K05769]
* FGF9 (128057718): fibroblast growth factor 9 [K04358]
* PIP4K2A (128058125): phosphatidylinositol 5-phosphate 4-kinase type-2 alpha [K00920; EC 2.7.1.149]
* SRC (128058174): proto-oncogene tyrosine-protein kinase Src [K05704; EC 2.7.10.2]
* MYL9 (128058295): myosin regulatory light polypeptide 9 [K12755]
* ITGA8 (128058543): integrin alpha-8 [K06584]
* PAK5 (128058601): serine/threonine-protein kinase PAK 5 [K05736; EC 2.7.11.1]
* 128058627: actin-related protein 2\/3 complex subunit 2 [K05758]
* ITGB1 (128058839): integrin beta-1 isoform X1 [K05719]
* MYLK2 (128058891): myosin light chain kinase 2, skeletal/cardiac muscle [K00907; EC 2.7.11.18]
* PTK2 (128059235): focal adhesion kinase 1 isoform X1 [K05725; EC 2.7.10.2]
* CYRIB (128059428): CYFIP-related Rac1 interactor B [K27976]
* MOS (128059660): proto-oncogene serine/threonine-protein kinase mos [K04367; EC 2.7.11.1]
* RDX (128059812): radixin [K05762]
* RRAS2 (128060054): ras-related protein R-Ras2 [K07830]
* ARHGEF12 (128060102): rho guanine nucleotide exchange factor 12 isoform X1 [K07532]
* ARHGEF4 (128060382): rho guanine nucleotide exchange factor 4 [K05769]
* CHRM4 (128060443): muscarinic acetylcholine receptor M4 [K04132]
* PDGFD (128060743): platelet-derived growth factor D [K05450]
* F2 (128060803): prothrombin [K01313; EC 3.4.21.5]
* ENAH (128061203): protein enabled homolog isoform X1 [K05746]
* PPP1R12B (128061235): protein phosphatase 1 regulatory subunit 12B isoform X1 [K12329]
* ITGAV (128061467): integrin alpha-V [K06487]
* AKT3 (128061491): RAC-gamma serine/threonine-protein kinase [K04456; EC 2.7.11.1]
* ARPC5 (128061514): actin-related protein 2/3 complex subunit 5 [K05754]
* 128061543: actin-related protein 3-like [K18584]
* ITGB5 (128061565): integrin beta-5 [K06588]
* PIK3CD (128061813): phosphatidylinositol 4,5-bisphosphate 3-kinase catalytic subunit delta isoform isoform X1 [K00922; EC 2.7.1.153]
* LIMK2 (128062055): LIM domain kinase 2 isoform X1 [K05744; EC 2.7.11.1]
* FGF2 (128062082): LOW QUALITY PROTEIN: fibroblast growth factor 2 [K18497]
* MYL2 (128062159): myosin regulatory light chain 2, ventricular/cardiac muscle isoform isoform X1 [K10351]
* MAPK1 (128062160): mitogen-activated protein kinase 1 [K04371; EC 2.7.11.24]
* PPP1CC (128062181): serine/threonine-protein phosphatase PP1-gamma catalytic subunit [K06269; EC 3.1.3.16]
* SSH1 (128062221): protein phosphatase Slingshot homolog 1 [K05766; EC 3.1.3.16, 3.1.3.48]
* PDGFC (128062428): platelet-derived growth factor C [K05450]
* CRKL (128062501): crk-like protein [K04438]
* ARPC3 (128062574): actin-related protein 2/3 complex subunit 3 [K05756]
* PXN (128062630): paxillin isoform X1 [K05760]
* MYLK3 (128062797): myosin light chain kinase 3 isoform X1 [K00907; EC 2.7.11.18]
* PAK4 (128062878): serine/threonine-protein kinase PAK 4 [K05734; EC 2.7.11.1]
* BCAR1 (128062963): LOW QUALITY PROTEIN: breast cancer anti-estrogen resistance protein 1 [K05726]
* RRAS (128063078): ras-related protein R-Ras [K07829]
* NCKAP1 (128063083): nck-associated protein 1 [K05750]
* ARHGEF1 (128063153): rho guanine nucleotide exchange factor 1 isoform X1 [K12330]
* PPP1R12C (128063185): protein phosphatase 1 regulatory subunit 12C [K17457]
* MYH14 (128063353): myosin-14 [K10352]
* ITGA6 (128063440): integrin alpha-6 isoform X1 [K06485]
* MYL11 (128063455): myosin regulatory light chain 11 [K12758]
* SLC9A1 (128063641): sodium/hydrogen exchanger 1 isoform X1 [K05742]
* ACTN4 (128063664): alpha-actinin-4 isoform X1 [K05699]
* AKT2 (128063870): RAC-beta serine/threonine-protein kinase [K04456; EC 2.7.11.1]
* 128063929: LOW QUALITY PROTEIN: actin-binding protein WASF2-like [K05748]
* FGF21 (128064178): fibroblast growth factor 21 [K22429]
* ARHGAP35 (128064183): rho GTPase-activating protein 35 [K05732]
* GNA12 (128064366): guanine nucleotide-binding protein subunit alpha-12 [K04346]
* ACTG1 (128064385): actin, cytoplasmic 2 [K05692]
* PFN1 (128064400): profilin-1 isoform X1 [K05759]
* GIT1 (128064479): ARF GTPase-activating protein GIT1 [K05737]
* ITGB4 (128064497): integrin beta-4 [K06525]
* ITGAE (128064507): integrin alpha-E [K06524]
* ARPC1A (128064601): actin-related protein 2/3 complex subunit 1A [K05757]
* GNA13 (128064617): guanine nucleotide-binding protein subunit alpha-13 [K04639]
* CRK (128064843): adapter molecule crk isoform X1 [K04438]
* PIP4K2B (128064859): phosphatidylinositol 5-phosphate 4-kinase type-2 beta isoform X1 [K00920; EC 2.7.1.149]
* ITGB3 (128064875): integrin beta-3 [K06493]
* BAIAP2 (128064998): brain-specific angiogenesis inhibitor 1-associated protein 2 isoform X1 [K05627]
* ITGA3 (128065072): integrin alpha-3 [K06482]
* MYH10 (128065145): myosin-10 isoform X1 [K10352]
* WASF2 (128065181): actin-binding protein WASF2 [K05748]
* ITGA2B (128065265): integrin alpha-IIb [K06476]
* SSH2 (128065570): protein phosphatase Slingshot homolog 2 [K05766; EC 3.1.3.16, 3.1.3.48]
* RAC3 (128065663): ras-related C3 botulinum toxin substrate 3 [K07861]
* PDGFA (128065733): platelet-derived growth factor subunit A isoform X1 [K04359]
* ITGA1 (128065939): integrin alpha-1 [K06480]
* FGF10 (128065968): fibroblast growth factor 10 [K04358]
* C7 (128065984): complement component C7 [K03996]
* ITGA2 (128066170): integrin alpha-2 [K06481]
* C6 (128066200): complement component C6 [K03995]
* C9 (128066230): complement component C9 [K04000]
* PIK3R1 (128066235): phosphatidylinositol 3-kinase regulatory subunit alpha [K02649]
* FGF18 (128066262): fibroblast growth factor 18 [K04358]
* 128066359: integrin alpha-M-like [K06461]
* IQGAP1 (128066364): ras GTPase-activating-like protein IQGAP1 [K16848]
* CDC42 (128066401): cell division control protein 42 homolog isoform X1 [K04393]
* CFL2 (128066553): cofilin-2 [K05765]
* LIMK1 (128066654): LIM domain kinase 1 [K05743; EC 2.7.11.1]
* 128066728: bradykinin receptor B2 [K03916]
* ACTR3 (128066761): actin-related protein 3 [K18584]
* ARPC1B (128066903): actin-related protein 2/3 complex subunit 1B [K05757]
* AKT1 (128067048): RAC-alpha serine/threonine-protein kinase [K04456; EC 2.7.11.1]
* 128067326: myosin regulatory light polypeptide 9 isoform X1 [K12757]
* ITGAX (128067327): integrin alpha-X [K06462]
* ROCK1 (128067328): rho-associated protein kinase 1 [K04514; EC 2.7.11.39]
* FGFR2 (128067669): fibroblast growth factor receptor 2 [K05093; EC 2.7.10.1]
* FGF8 (128067938): fibroblast growth factor 8 [K04358]
* DOCK1 (128067963): dedicator of cytokinesis protein 1 isoform X1 [K13708]
* ITGAD (128068000): integrin alpha-D [K06594]
* FN1 (128068063): fibronectin isoform X1 [K05717]
* FGF20 (128068355): fibroblast growth factor 20 [K04358]
* FGFR1 (128068375): fibroblast growth factor receptor 1 isoform X1 [K04362; EC 2.7.10.1]
* PAK1 (128068496): serine/threonine-protein kinase PAK 1 [K04409; EC 2.7.11.1]
* PPP1CA (128068503): serine/threonine-protein phosphatase PP1-alpha catalytic subunit [K06269; EC 3.1.3.16]
* ITGB6 (128068538): integrin beta-6 [K06589]
* HRAS (128068689): GTPase HRas isoform X1 [K02833]
* PIK3CA (128068699): phosphatidylinositol 4,5-bisphosphate 3-kinase catalytic subunit alpha isoform [K00922; EC 2.7.1.153]
* SSH3 (128068767): protein phosphatase Slingshot homolog 3 isoform X1 [K05766; EC 3.1.3.16, 3.1.3.48]
* CFL1 (128068771): cofilin-1 [K05765]
* ARPC2 (128068927): actin-related protein 2/3 complex subunit 2 [K05758]
* CHRM1 (128068993): muscarinic acetylcholine receptor M1 [K04129]
* FGF4 (128069166): fibroblast growth factor 4 [K04358]
* FGF3 (128069196): fibroblast growth factor 3 [K04358]
* INS (128069208): insulin [K04526]
* FGF19 (128069264): fibroblast growth factor 19 [K22603]
* 128069719: profilin-2-like [K05759]
* FGD1 (128069786): FYVE, RhoGEF and PH domain-containing protein 1 isoform X1 [K05720]
* PAK3 (128069841): serine/threonine-protein kinase PAK 3 [K05733; EC 2.7.11.1]
* MSN (128070048): moesin [K05763]
* DIAPH2 (128070104): protein diaphanous homolog 2 [K05741]
* PIKFYVE (128070200): 1-phosphatidylinositol 3-phosphate 5-kinase [K00921; EC 2.7.1.150]
* FGF16 (128070322): fibroblast growth factor 16 [K04358]
* LPAR4 (128070397): lysophosphatidic acid receptor 4 [K04275]
* ARHGEF6 (128070429): rho guanine nucleotide exchange factor 6 [K05729]
* ARAF (128070468): serine/threonine-protein kinase A-Raf isoform X1 [K08845; EC 2.7.11.1]
* ITGAL (128070817): integrin alpha-L [K05718]
* CXCR4 (128070914): C-X-C chemokine receptor type 4 [K04189]
* 128071297: profilin-4 [K05759]
* 128071425: fibronectin-like [K05717]
* MYL10 (128071534): myosin regulatory light chain 10 [K12756]

Compounds on the reference map, across all species
1-Acyl-sn-glycerol 3-phosphate; Acetylcholine; 1-Phosphatidyl-D-myo-inositol 4,5-bisphosphate; Phosphatidylinositol-3,4,5-trisphosphate; 1-Phosphatidyl-1D-myo-inositol 3,4-bisphosphate

Related pathways
* MAPK signaling pathway; Focal adhesion; Adherens junction
